Reactions with no subsystem in Candidatus Koribacter versatilis Ellin345 (part 1 of 2)
Subsystem of KBase model GCF_000014005.1, a genome-scale metabolic model of Candidatus Koribacter versatilis Ellin345. It holds 204 reactions and 220 genes.

1. FACOAL160(ISO), EC 6.2.1.3
   ATP + CoA + fa6 => PPi + AMP + fa6coa  (cytosol)
   Genes: ACID345_RS14735 and ACID345_RS21035 and ACID345_RS03775 and ACID345_RS03420 and ACID345_RS25225 and ACID345_RS10710 and ACID345_RS15310

2. isohexadecanoyl-1-acylglycerol-3-phosphate O-acyltransferase, EC 2.3.1.51
   fa6coa + 1-isohexadecanoyl-sn-glycerol 3-phosphate => CoA + H+ + 1,2-diisohexadecanoyl-sn-glycerol 3-phosphate  (cytosol)
   Genes: ACID345_RS00620 and ACID345_RS13485

3. isohexadecanoyl-phosphatidate cytidylyltransferase, EC 2.7.7.41
   CTP + 1,2-diisohexadecanoyl-sn-glycerol 3-phosphate <=> PPi + H+ + CDP-1,2-diisohexadecanoylglycerol  (cytosol)
   Genes: ACID345_RS07300

4. isohexadecanoyl-CDPdiacylglycerol-serine O-phosphatidyltransferase, EC 2.7.8.8
   L-Serine + CDP-1,2-diisohexadecanoylglycerol => CMP + 2 H+ + Diisohexadecanoylphosphatidylserine  (cytosol)
   Genes: ACID345_RS12165

5. isohexadecanoyl-phosphatidylserine decarboxylase, EC 4.1.1.65
   2 H+ + Diisohexadecanoylphosphatidylserine <=> CO2 + Diisohexadecanoylphosphatidylethanolamine  (cytosol)
   Genes: ACID345_RS12170

6. isohexadecanoyl-CDPdiacylglycerol:sn-glycerol-3-phosphate 3-phosphatidyltransferase, EC 2.7.8.5
   Glycerol-3-phosphate + CDP-1,2-diisohexadecanoylglycerol <=> CMP + Diisohexadecanoylphosphatidylglycerophosphate  (cytosol)
   Genes: ACID345_RS02815 and ACID345_RS21355 and ACID345_RS20720

7. isohexadecanoyl-Phosphatidylglycerophosphate phosphohydrolase, EC 3.1.3.27
   H2O + Diisohexadecanoylphosphatidylglycerophosphate => Phosphate + H+ + Diisohexadecanoylphosphatidylglycerol  (cytosol)
   Genes: ACID345_RS11025

8. isohexadecanoyl-cardiolipin synthase
   2 Diisohexadecanoylphosphatidylglycerol <=> Glycerol + Isohexadecanoylcardiolipin (B. subtilis)  (cytosol)
   Genes: ACID345_RS02510

9. stearoyl-cardiolipin synthase
   2 Phosphatidylglycerol dioctadecanoyl <=> Glycerol + Stearoylcardiolipin (B. subtilis)  (cytosol)
   Genes: ACID345_RS02510

10. isoheptadecanoyl-cardiolipin synthase
   2 Diisoheptadecanoylphosphatidylglycerol <=> Glycerol + Isoheptadecanoylcardiolipin (B. subtilis)  (cytosol)
   Genes: ACID345_RS02510

11. anteisoheptadecanoyl-cardiolipin synthase
   2 Dianteisoheptadecanoylphosphatidylglycerol <=> Glycerol + Anteisoheptadecanoylcardiolipin (B. subtilis)  (cytosol)
   Genes: ACID345_RS02510

12. myristoyl-cardiolipin synthase
   2 Phosphatidylglycerol ditetradecanoyl <=> Glycerol + Myristoylcardiolipin (B. subtilis)  (cytosol)
   Genes: ACID345_RS02510

13. isopentadecanoyl-cardiolipin synthase
   2 Diisopentadecanoylphosphatidylglycerol <=> Glycerol + Isopentadecanoylcardiolipin (B. subtilis)  (cytosol)
   Genes: ACID345_RS02510

14. palmitoyl-cardiolipin synthase
   2 Phosphatidylglycerol dihexadecanoyl <=> Glycerol + Palmitoylcardiolipin (B. subtilis)  (cytosol)
   Genes: ACID345_RS02510

15. isotetradecanoyl-cardiolipin synthase
   2 Diisotetradecanoylphosphatidylglycerol <=> Glycerol + Isotetradecanoylcardiolipin (B. subtilis)  (cytosol)
   Genes: ACID345_RS02510

16. anteisopentadecanoyl-cardiolipin synthase
   2 Dianteisopentadecanoylphosphatidylglycerol <=> Glycerol + Anteisopentadecanoylcardiolipin (B. subtilis)  (cytosol)
   Genes: ACID345_RS02510

17. GramNegativeBiomass auto biomass
   35.5403 H2O + 40.1102 ATP + 0.00309647 NAD + 0.00309647 NADP + 0.00309647 CoA + 0.00309647 FAD + 0.00309647 Pyridoxal phosphate + 0.00309647 S-Adenosyl-L-methionine + 0.219088 L-Glutamate + 0.00309647 Heme + 0.00309647 Mn2+ + 0.50987 Glycine + 0.00309647 Zn2+ + 0.427934 L-Alanine + 0.135407 GTP + 0.285438 L-Lysine + 0.200831 L-Aspartate + 0.00309647 GSH + 0.00309647 Sulfate + 0.246697 L-Arginine + 0.0841036 CTP + 0.219088 L-Glutamine + 0.179456 L-Serine + 0.00309647 TPP + 0.00309647 Cu2+ + 0.127801 L-Methionine + 0.0908319 UTP + 0.00309647 Ca2+ + 0.0472019 L-Tryptophan + 0.154519 L-Phenylalanine + 0.120677 L-Tyrosine + 0.0761465 L-Cysteine + 0.00309647 Tetrahydrofolate + 0.00309647 Cl- + 0.375389 L-Leucine + 0.013328 dATP + 0.00309647 Putrescine + 0.0792636 L-Histidine + 0.184355 L-Proline + 0.200831 L-Asparagine + 0.00309647 Co2+ + 0.352233 L-Valine + 0.211073 L-Threonine + 0.00309647 Calomide + 0.00309647 10-Formyltetrahydrofolate + 0.00309647 K+ + 0.00309647 Riboflavin + 0.0187105 dGTP + 0.00309647 Mg + 0.00309647 Spermidine + 0.241799 L-Isoleucine + 0.00309647 5-Methyltetrahydrofolate + 0.0187105 dCTP + 0.013328 TTP + 0.00309647 Siroheme + 0.0250106 Bactoprenyl diphosphate + 0.00309647 Fe2+ + 0.00309647 fe3 + 0.00309647 ACP + 0.00309647 2-Demethylmenaquinone 8 + 0.0250106 core oligosaccharide lipid A + 0.00309647 Menaquinone 8 + 0.010648 phosphatidylethanolamine dioctadecanoyl + 0.010648 Phosphatidylglycerol dioctadecanoyl + 0.00309647 Ubiquinone-8 + 0.0250106 Peptidoglycan polymer (n subunits) + 0.010648 Diisoheptadecanoylphosphatidylethanolamine + 0.010648 Dianteisoheptadecanoylphosphatidylethanolamine + 0.010648 Diisoheptadecanoylphosphatidylglycerol + 0.010648 Dianteisoheptadecanoylphosphatidylglycerol + 0.010648 Stearoylcardiolipin (B. subtilis) + 0.010648 Isoheptadecanoylcardiolipin (B. subtilis) + 0.010648 Anteisoheptadecanoylcardiolipin (B. subtilis) + Protein biosynthesis + DNA replication + RNA transcription => 40 ADP + 39.9969 Phosphate + 0.484595 PPi + 40 H+ + 0.00309647 Dimethylbenzimidazole + 0.00309647 Cobinamide + Biomass + 0.00309647 apo-ACP + 0.0250106 Peptidoglycan polymer (n-1 subunits)  (cytosol)

18. Peptidoglycan subunit synthesis
   Undecaprenyl-diphospho-N-acetylmuramoyl--N-acetylglucosamine-L-ala-D-glu-meso-2-6-diaminopimeloyl-D-ala-D-ala + Peptidoglycan polymer (n-1 subunits) <=> Bactoprenyl diphosphate + Peptidoglycan polymer (n subunits)  (cytosol)
   Genes: ACID345_RS05465 and ACID345_RS21980

19. 14-methyl-pentadecanoyl-ACP:[acyl-carrier-protein] transferase, EC 2.3.1.0
   CoA + 2 H+ + 14-methyl-pentadecanoyl-ACP <=> fa6coa + ACP  (cytosol)
   Genes: ACID345_RS23785

20. [Acyl-carrier-protein] acetyltransferase
   CoA + Myristoyl-ACP <=> Myristoyl-CoA + ACP  (cytosol)
   Genes: ACID345_RS23785

21. myristoyl-1-acylglycerol-3-phosphate O-acyltransferase, EC 2.3.1.51
   H+ + Myristoyl-CoA + 1-tetradecanoyl-sn-glycerol 3-phosphate => CoA + 1,2-ditetradecanoyl-sn-glycerol 3-phosphate  (cytosol)
   Genes: ACID345_RS00620 and ACID345_RS13485

22. stearyl-ACP:[acyl-carrier-protein] transferase, EC 2.3.1.3
   CoA + H+ + Octodecanoyl-ACP <=> strcoa + ACP  (cytosol)
   Genes: ACID345_RS23785

23. stearoyl-1-acylglycerol-3-phosphate O-acyltransferase, EC 2.3.1.51
   H+ + strcoa + 1-octadecanoyl-sn-glycerol 3-phosphate => CoA + 1,2-dioctadecanoyl-sn-glycerol 3-phosphate  (cytosol)
   Genes: ACID345_RS00620 and ACID345_RS13485

24. 13-methyl-tetra-decanoyl-ACP:[acyl-carrier-protein] transferase, EC 2.3.1.0
   CoA + 2 H+ + 13-methyl-tetra-decanoyl-ACP <=> fa3coa + ACP  (cytosol)
   Genes: ACID345_RS23785

25. isopentadecanoyl-1-acylglycerol-3-phosphate O-acyltransferase, EC 2.3.1.51
   fa3coa + 1-isopentadecanoyl-sn-glycerol 3-phosphate => CoA + H+ + 1,2-diisopentadecanoyl-sn-glycerol 3-phosphate  (cytosol)
   Genes: ACID345_RS00620 and ACID345_RS13485

26. isopentadecanoyl-phosphatidate cytidylyltransferase, EC 2.7.7.41
   CTP + 1,2-diisopentadecanoyl-sn-glycerol 3-phosphate <=> PPi + H+ + CDP-1,2-diisopentadecanoylglycerol  (cytosol)
   Genes: ACID345_RS07300

27. isopentadecanoyl-CDPdiacylglycerol:sn-glycerol-3-phosphate 3-phosphatidyltransferase, EC 2.7.8.5
   Glycerol-3-phosphate + CDP-1,2-diisopentadecanoylglycerol <=> CMP + Diisopentadecanoylphosphatidylglycerophosphate  (cytosol)
   Genes: ACID345_RS02815 and ACID345_RS21355 and ACID345_RS20720

28. isopentadecanoyl-Phosphatidylglycerophosphate phosphohydrolase, EC 3.1.3.27
   H2O + Diisopentadecanoylphosphatidylglycerophosphate => Phosphate + H+ + Diisopentadecanoylphosphatidylglycerol  (cytosol)
   Genes: ACID345_RS11025

29. isopentadecanoyl-CDPdiacylglycerol-serine O-phosphatidyltransferase, EC 2.7.8.8
   L-Serine + CDP-1,2-diisopentadecanoylglycerol => CMP + 2 H+ + Diisopentadecanoylphosphatidylserine  (cytosol)
   Genes: ACID345_RS12165

30. isopentadecanoyl-phosphatidylserine decarboxylase, EC 4.1.1.65
   2 H+ + Diisopentadecanoylphosphatidylserine <=> CO2 + Diisopentadecanoylphosphatidylethanolamine  (cytosol)
   Genes: ACID345_RS12170

31. 2-methylbutanoyl-CoA:[acyl-carrier-protein] transferase, EC 2.3.1.0
   2-Methylbutyryl-CoA + ACP <=> CoA + H+ + 2-methylbutyryl-ACP  (cytosol)
   Genes: ACID345_RS23785

32. 4-methyl-3-oxo-hexanoyl-ACP:malonyl-[acyl-carrier-protein] C-acyltransferase (decarboxylating), EC 2.3.1.0
   Malonyl-acyl-carrierprotein- + 2-methylbutyryl-ACP => CO2 + ACP + 4-methyl-3-oxo-hexanoyl-ACP  (cytosol)
   Genes: ACID345_RS12220 and ACID345_RS10375 and ACID345_RS23450

33. 2-methylpropionyl-CoA:[acyl-carrier-protein] transferase, EC 2.3.1.0
   Isobutyryl-CoA + ACP <=> CoA + H+ + isobutyryl-ACP  (cytosol)
   Genes: ACID345_RS23785

34. 2-methylpropionyl-ACP:malonyl-[acyl-carrier-protein] C-acyltransferase (decarboxylating), EC 2.3.1.0
   Malonyl-acyl-carrierprotein- + isobutyryl-ACP => CO2 + ACP + 4-methyl-3-oxo-pentanoyl-ACP  (cytosol)
   Genes: ACID345_RS23450 and ACID345_RS12220 and ACID345_RS10375

35. 14-methyl-hexa-decanoyl-ACP:[acyl-carrier-protein] transferase, EC 2.3.1.0
   CoA + 2 H+ + 14-methyl-hexa-decanoyl-ACP <=> fa12coa + ACP  (cytosol)
   Genes: ACID345_RS23785

36. anteisoheptadecanoyl-1-acylglycerol-3-phosphate O-acyltransferase, EC 2.3.1.51
   fa12coa + 1-anteisoheptadecanoyl-sn-glycerol 3-phosphate => CoA + H+ + 1,2-dianteisoheptadecanoyl-sn-glycerol 3-phosphate  (cytosol)
   Genes: ACID345_RS00620 and ACID345_RS13485

37. anteisoheptadecanoyl-phosphatidate cytidylyltransferase, EC 2.7.7.41
   CTP + 1,2-dianteisoheptadecanoyl-sn-glycerol 3-phosphate <=> PPi + H+ + CDP-1,2-dianteisoheptadecanoylglycerol  (cytosol)
   Genes: ACID345_RS07300

38. anteisoheptadecanoyl-CDPdiacylglycerol-serine O-phosphatidyltransferase, EC 2.7.8.8
   L-Serine + CDP-1,2-dianteisoheptadecanoylglycerol => CMP + 2 H+ + Dianteisoheptadecanoylphosphatidylserine  (cytosol)
   Genes: ACID345_RS12165

39. anteisoheptadecanoyl-phosphatidylserine decarboxylase, EC 4.1.1.65
   2 H+ + Dianteisoheptadecanoylphosphatidylserine <=> CO2 + Dianteisoheptadecanoylphosphatidylethanolamine  (cytosol)
   Genes: ACID345_RS12170

40. anteisoheptadecanoyl-CDPdiacylglycerol:sn-glycerol-3-phosphate 3-phosphatidyltransferase, EC 2.7.8.5
   Glycerol-3-phosphate + CDP-1,2-dianteisoheptadecanoylglycerol <=> CMP + Dianteisoheptadecanoylphosphatidylglycerophosphate  (cytosol)
   Genes: ACID345_RS02815 and ACID345_RS21355 and ACID345_RS20720

41. anteisoheptadecanoyl-Phosphatidylglycerophosphate phosphohydrolase, EC 3.1.3.27
   H2O + Dianteisoheptadecanoylphosphatidylglycerophosphate => Phosphate + H+ + Dianteisoheptadecanoylphosphatidylglycerol  (cytosol)
   Genes: ACID345_RS11025

42. anteisoheptadecanoyl-glycerol-3-phosphate O-acyltransferase, EC 2.3.1.15
   Glycerol-3-phosphate + fa12coa => CoA + 1-anteisoheptadecanoyl-sn-glycerol 3-phosphate  (cytosol)

43. 12-methyl-tetra-decanoyl-ACP:[acyl-carrier-protein] transferase, EC 2.3.1.0
   CoA + 2 H+ + 12-methyl-tetra-decanoyl-ACP <=> fa4coa + ACP  (cytosol)
   Genes: ACID345_RS23785

44. anteisopentadecanoyl-1-acylglycerol-3-phosphate O-acyltransferase, EC 2.3.1.51
   fa4coa + 1-anteisopentadecanoyl-sn-glycerol 3-phosphate => CoA + H+ + 1,2-dianteisopentadecanoyl-sn-glycerol 3-phosphate  (cytosol)
   Genes: ACID345_RS00620 and ACID345_RS13485

45. anteisopentadecanoyl-phosphatidate cytidylyltransferase, EC 2.7.7.41
   CTP + 1,2-dianteisopentadecanoyl-sn-glycerol 3-phosphate <=> PPi + H+ + CDP-1,2-dianteisopentadecanoylglycerol  (cytosol)
   Genes: ACID345_RS07300

46. anteisopentadecanoyl-CDPdiacylglycerol-serine O-phosphatidyltransferase, EC 2.7.8.8
   L-Serine + CDP-1,2-dianteisopentadecanoylglycerol => CMP + 2 H+ + Dianteisopentadecanoylphosphatidylserine  (cytosol)
   Genes: ACID345_RS12165

47. anteisopentadecanoyl-phosphatidylserine decarboxylase, EC 4.1.1.65
   2 H+ + Dianteisopentadecanoylphosphatidylserine <=> CO2 + Dianteisopentadecanoylphosphatidylethanolamine  (cytosol)
   Genes: ACID345_RS12170

48. anteisopentadecanoyl-CDPdiacylglycerol:sn-glycerol-3-phosphate 3-phosphatidyltransferase, EC 2.7.8.5
   Glycerol-3-phosphate + CDP-1,2-dianteisopentadecanoylglycerol <=> CMP + Dianteisopentadecanoylphosphatidylglycerophosphate  (cytosol)
   Genes: ACID345_RS02815 and ACID345_RS21355 and ACID345_RS20720

49. anteisopentadecanoyl-Phosphatidylglycerophosphate phosphohydrolase, EC 3.1.3.27
   H2O + Dianteisopentadecanoylphosphatidylglycerophosphate => Phosphate + H+ + Dianteisopentadecanoylphosphatidylglycerol  (cytosol)
   Genes: ACID345_RS11025

50. 12-methyl-tridecanoyl-ACP:[acyl-carrier-protein] transferase, EC 2.3.1.0
   CoA + 2 H+ + 12-methyl-tridecanoyl-ACP <=> fa1coa + ACP  (cytosol)
   Genes: ACID345_RS23785

51. isotetradecanoyl-1-acylglycerol-3-phosphate O-acyltransferase, EC 2.3.1.51
   fa1coa + 1-isotetradecanoyl-sn-glycerol 3-phosphate => CoA + H+ + 1,2-diisotetradecanoyl-sn-glycerol 3-phosphate  (cytosol)
   Genes: ACID345_RS00620 and ACID345_RS13485

52. isotetradecanoyl-phosphatidate cytidylyltransferase, EC 2.7.7.41
   CTP + 1,2-diisotetradecanoyl-sn-glycerol 3-phosphate <=> PPi + H+ + CDP-1,2-diisotetradecanoylglycerol  (cytosol)
   Genes: ACID345_RS07300

53. isotetradecanoyl-CDPdiacylglycerol-serine O-phosphatidyltransferase, EC 2.7.8.8
   L-Serine + CDP-1,2-diisotetradecanoylglycerol => CMP + 2 H+ + Diisotetradecanoylphosphatidylserine  (cytosol)
   Genes: ACID345_RS12165

54. isotetradecanoyl-phosphatidylserine decarboxylase, EC 4.1.1.65
   2 H+ + Diisotetradecanoylphosphatidylserine <=> CO2 + Diisotetradecanoylphosphatidylethanolamine  (cytosol)
   Genes: ACID345_RS12170

55. isotetradecanoyl-CDPdiacylglycerol:sn-glycerol-3-phosphate 3-phosphatidyltransferase, EC 2.7.8.5
   Glycerol-3-phosphate + CDP-1,2-diisotetradecanoylglycerol <=> CMP + Diisotetradecanoylphosphatidylglycerophosphate  (cytosol)
   Genes: ACID345_RS20720 and ACID345_RS21355 and ACID345_RS02815

56. isotetradecanoyl-Phosphatidylglycerophosphate phosphohydrolase, EC 3.1.3.27
   H2O + Diisotetradecanoylphosphatidylglycerophosphate => Phosphate + H+ + Diisotetradecanoylphosphatidylglycerol  (cytosol)
   Genes: ACID345_RS11025

57. 15-methyl-hexa-decanoyl-ACP:[acyl-carrier-protein] transferase, EC 2.3.1.0
   CoA + 2 H+ + 15-methyl-hexa-decanoyl-ACP <=> fa11coa + ACP  (cytosol)
   Genes: ACID345_RS23785

58. isoheptadecanoyl-1-acylglycerol-3-phosphate O-acyltransferase, EC 2.3.1.51
   fa11coa + 1-isoheptadecanoyl-sn-glycerol 3-phosphate => CoA + H+ + 1,2-diisoheptadecanoyl-sn-glycerol 3-phosphate  (cytosol)
   Genes: ACID345_RS00620 and ACID345_RS13485

59. isoheptadecanoyl-phosphatidate cytidylyltransferase, EC 2.7.7.41
   CTP + 1,2-diisoheptadecanoyl-sn-glycerol 3-phosphate <=> PPi + H+ + CDP-1,2-diisoheptadecanoylglycerol  (cytosol)
   Genes: ACID345_RS07300

60. isoheptadecanoyl-CDPdiacylglycerol-serine O-phosphatidyltransferase, EC 2.7.8.8
   L-Serine + CDP-1,2-diisoheptadecanoylglycerol => CMP + 2 H+ + Diisoheptadecanoylphosphatidylserine  (cytosol)
   Genes: ACID345_RS12165

61. isoheptadecanoyl-phosphatidylserine decarboxylase, EC 4.1.1.65
   2 H+ + Diisoheptadecanoylphosphatidylserine <=> CO2 + Diisoheptadecanoylphosphatidylethanolamine  (cytosol)
   Genes: ACID345_RS12170

62. isoheptadecanoyl-CDPdiacylglycerol:sn-glycerol-3-phosphate 3-phosphatidyltransferase, EC 2.7.8.5
   Glycerol-3-phosphate + CDP-1,2-diisoheptadecanoylglycerol <=> CMP + Diisoheptadecanoylphosphatidylglycerophosphate  (cytosol)
   Genes: ACID345_RS02815 and ACID345_RS21355 and ACID345_RS20720

63. isoheptadecanoyl-Phosphatidylglycerophosphate phosphohydrolase, EC 3.1.3.27
   H2O + Diisoheptadecanoylphosphatidylglycerophosphate => Phosphate + H+ + Diisoheptadecanoylphosphatidylglycerol  (cytosol)
   Genes: ACID345_RS11025

64. isoheptadecanoyl-glycerol-3-phosphate O-acyltransferase, EC 2.3.1.15
   Glycerol-3-phosphate + fa11coa => CoA + 1-isoheptadecanoyl-sn-glycerol 3-phosphate  (cytosol)

65. 3-methylbutanoyl-CoA:[acyl-carrier-protein] transferase, EC 2.3.1.0
   Isovaleryl-CoA + ACP <=> CoA + H+ + isovaleryl-ACP  (cytosol)
   Genes: ACID345_RS23785

66. 3-methylbutanoyl-ACP:malonyl-[acyl-carrier-protein] C-acyltransferase (decarboxylating), EC 2.3.1.0
   Malonyl-acyl-carrierprotein- + isovaleryl-ACP => CO2 + ACP + 5-methyl-3-oxo-hexanoyl-ACP  (cytosol)
   Genes: ACID345_RS12220 and ACID345_RS10375 and ACID345_RS23450

67. 5-methyl-3-oxo-hexanoyl-ACP:NADP+ oxidoreductase, EC 1.1.1.0
   NADPH + H+ + 5-methyl-3-oxo-hexanoyl-ACP <=> NADP + 5-methyl-3-hydroxy-hexanoyl-ACP  (cytosol)
   Genes: ACID345_RS25500 and ACID345_RS18150 and ACID345_RS00135 and ACID345_RS03735 and ACID345_RS07070 and ACID345_RS01360 and ACID345_RS16815 and ACID345_RS08270 and ACID345_RS01075 and ACID345_RS12900 and ACID345_RS08245 and ACID345_RS12340 and ACID345_RS23835 and ACID345_RS00630 and ACID345_RS04100 and ACID345_RS11675

68. 5-methyl-3-hydroxy-hexanoyl-ACP hydro-lyase, EC 4.2.1.0
   5-methyl-3-hydroxy-hexanoyl-ACP => H2O + 5-methyl-trans-hex-2-enoyl-ACP  (cytosol)

69. 5-methyl-trans-hex-2-enoyl-ACP:NAD+ oxidoreductase (A-specific), EC 1.3.1.0
   NADH + H+ + 5-methyl-trans-hex-2-enoyl-ACP => NAD + 5-methyl-hexanoyl-ACP  (cytosol)
   Genes: ACID345_RS16935

70. 5-methyl-hexanoyl-ACP:malonyl-[acyl-carrier-protein] C-acyltransferase (decarboxylating), EC 2.3.1.0
   Malonyl-acyl-carrierprotein- + 5-methyl-hexanoyl-ACP => CO2 + ACP + 7-methyl-3-oxo-octanoyl-ACP  (cytosol)
   Genes: ACID345_RS12220 and ACID345_RS10375 and ACID345_RS23450

71. 7-methyl-3-oxo-octanoyl-ACP:NADP+ oxidoreductase, EC 1.1.1.0
   NADPH + H+ + 7-methyl-3-oxo-octanoyl-ACP <=> NADP + 7-methyl-3-hydroxy-octanoyl-ACP  (cytosol)
   Genes: ACID345_RS25500 and ACID345_RS18150 and ACID345_RS00135 and ACID345_RS03735 and ACID345_RS07070 and ACID345_RS01360 and ACID345_RS16815 and ACID345_RS08270 and ACID345_RS01075 and ACID345_RS12900 and ACID345_RS08245 and ACID345_RS12340 and ACID345_RS23835 and ACID345_RS00630 and ACID345_RS04100 and ACID345_RS11675

72. 7-methyl-3-hydroxy-octanoyl-ACP hydro-lyase, EC 4.2.1.0
   7-methyl-3-hydroxy-octanoyl-ACP => H2O + 7-methyl-trans-oct-2-enoyl-ACP  (cytosol)

73. 7-methyl-trans-oct-2-enoyl-ACP:NAD+ oxidoreductase (A-specific), EC 1.3.1.0
   NADH + H+ + 7-methyl-trans-oct-2-enoyl-ACP => NAD + 7-methyl-octanoyl-ACP  (cytosol)
   Genes: ACID345_RS16935

74. 7-methyl-octanoyl-ACP:malonyl-[acyl-carrier-protein] C-acyltransferase (decarboxylating), EC 2.3.1.0
   Malonyl-acyl-carrierprotein- + 7-methyl-octanoyl-ACP => CO2 + ACP + 9-methyl-3-oxo-decanoyl-ACP  (cytosol)
   Genes: ACID345_RS12220 and ACID345_RS10375 and ACID345_RS23450

75. 9-methyl-3-oxo-decanoyl-ACP:NADP+ oxidoreductase, EC 1.1.1.0
   NADPH + H+ + 9-methyl-3-oxo-decanoyl-ACP <=> NADP + 9-methyl-3-hydroxy-decanoyl-ACP  (cytosol)
   Genes: ACID345_RS25500 and ACID345_RS18150 and ACID345_RS07070 and ACID345_RS03735 and ACID345_RS00135 and ACID345_RS01360 and ACID345_RS16815 and ACID345_RS08270 and ACID345_RS12340 and ACID345_RS08245 and ACID345_RS01075 and ACID345_RS12900 and ACID345_RS00630 and ACID345_RS23835 and ACID345_RS04100 and ACID345_RS11675

76. 9-methyl-3-hydroxy-decanoyl-ACP hydro-lyase, EC 4.2.1.0
   9-methyl-3-hydroxy-decanoyl-ACP => H2O + 9-methyl-trans-dec-2-enoyl-ACP  (cytosol)

77. 9-methyl-trans-dec-2-enoyl-ACP:NAD+ oxidoreductase (A-specific), EC 1.3.1.0
   NADH + H+ + 9-methyl-trans-dec-2-enoyl-ACP => NAD + 9-methyl-decanoyl-ACP  (cytosol)
   Genes: ACID345_RS16935

78. 9-methyl-decanoyl-ACP:malonyl-[acyl-carrier-protein] C-acyltransferase (decarboxylating), EC 2.3.1.0
   Malonyl-acyl-carrierprotein- + 9-methyl-decanoyl-ACP => CO2 + ACP + 11-methyl-3-oxo-dodecanoyl-ACP  (cytosol)
   Genes: ACID345_RS12220 and ACID345_RS10375 and ACID345_RS23450

79. 11-methyl-3-oxo-dodecanoyl-ACP:NADP+ oxidoreductase, EC 1.1.1.0
   NADPH + H+ + 11-methyl-3-oxo-dodecanoyl-ACP <=> NADP + 11-methyl-3-hydroxy-dodecanoyl-ACP  (cytosol)
   Genes: ACID345_RS25500 and ACID345_RS18150 and ACID345_RS00135 and ACID345_RS03735 and ACID345_RS07070 and ACID345_RS01360 and ACID345_RS16815 and ACID345_RS08270 and ACID345_RS01075 and ACID345_RS12900 and ACID345_RS08245 and ACID345_RS12340 and ACID345_RS23835 and ACID345_RS00630 and ACID345_RS04100 and ACID345_RS11675

80. 11-methyl-3-hydroxy-dodecanoyl-ACP hydro-lyase, EC 4.2.1.0
   11-methyl-3-hydroxy-dodecanoyl-ACP => H2O + 11-methyl-trans-dodec-2-enoyl-ACP  (cytosol)

81. 11-methyl-trans-dodec-2-enoyl-ACP:NAD+ oxidoreductase (A-specific), EC 1.3.1.0
   NADH + H+ + 11-methyl-trans-dodec-2-enoyl-ACP => NAD + 11-methyl-dodecanoyl-ACP  (cytosol)
   Genes: ACID345_RS16935

82. 11-methyl-dodecanoyl-ACP:malonyl-[acyl-carrier-protein] C-acyltransferase (decarboxylating), EC 2.3.1.0
   Malonyl-acyl-carrierprotein- + 11-methyl-dodecanoyl-ACP => CO2 + ACP + 13-methyl-3-oxo-tetra-decanoyl-ACP  (cytosol)
   Genes: ACID345_RS12220 and ACID345_RS10375 and ACID345_RS23450

83. 13-methyl-3-oxo-tetra-decanoyl-ACP:NADP+ oxidoreductase, EC 1.1.1.0
   NADPH + H+ + 13-methyl-3-oxo-tetra-decanoyl-ACP <=> NADP + 13-methyl-3-hydroxy-tetra-decanoyl-ACP  (cytosol)
   Genes: ACID345_RS25500 and ACID345_RS18150 and ACID345_RS00135 and ACID345_RS03735 and ACID345_RS07070 and ACID345_RS01360 and ACID345_RS16815 and ACID345_RS08270 and ACID345_RS01075 and ACID345_RS12900 and ACID345_RS08245 and ACID345_RS12340 and ACID345_RS00630 and ACID345_RS23835 and ACID345_RS04100 and ACID345_RS11675

84. 13-methyl-3-hydroxy-tetra-decanoyl-ACP hydro-lyase, EC 4.2.1.0
   13-methyl-3-hydroxy-tetra-decanoyl-ACP => H2O + 13-methyl-trans-tetra-dec-2-enoyl-ACP  (cytosol)

85. 13-methyl-trans-tetra-dec-2-enoyl-ACP:NAD+ oxidoreductase (A-specific), EC 1.3.1.0
   NADH + H+ + 13-methyl-trans-tetra-dec-2-enoyl-ACP => NAD + 13-methyl-tetra-decanoyl-ACP  (cytosol)
   Genes: ACID345_RS16935

86. 13-methyl-tetra-decanoyl-ACP:malonyl-[acyl-carrier-protein] C-acyltransferase (decarboxylating), EC 2.3.1.0
   Malonyl-acyl-carrierprotein- + 13-methyl-tetra-decanoyl-ACP => CO2 + ACP + 15-methyl-3-oxo-hexa-decanoyl-ACP  (cytosol)
   Genes: ACID345_RS12220 and ACID345_RS10375 and ACID345_RS23450

87. 15-methyl-3-oxo-hexa-decanoyl-ACP:NADP+ oxidoreductase, EC 1.1.1.0
   NADPH + H+ + 15-methyl-3-oxo-hexa-decanoyl-ACP <=> NADP + 15-methyl-3-hydroxy-hexa-decanoyl-ACP  (cytosol)
   Genes: ACID345_RS25500 and ACID345_RS18150 and ACID345_RS00135 and ACID345_RS03735 and ACID345_RS07070 and ACID345_RS01360 and ACID345_RS16815 and ACID345_RS08270 and ACID345_RS01075 and ACID345_RS12900 and ACID345_RS08245 and ACID345_RS12340 and ACID345_RS23835 and ACID345_RS00630 and ACID345_RS04100 and ACID345_RS11675

88. 15-methyl-3-hydroxy-hexa-decanoyl-ACP hydro-lyase, EC 4.2.1.0
   15-methyl-3-hydroxy-hexa-decanoyl-ACP => H2O + 15-methyl-trans-hexa-dec-2-enoyl-ACP  (cytosol)

89. 15-methyl-trans-hexa-dec-2-enoyl-ACP:NAD+ oxidoreductase (A-specific), EC 1.3.1.0
   NADH + H+ + 15-methyl-trans-hexa-dec-2-enoyl-ACP => NAD + 15-methyl-hexa-decanoyl-ACP  (cytosol)
   Genes: ACID345_RS16935

90. 4-methyl-3-oxo-pentanoyl-ACP:NADP+ oxidoreductase, EC 1.1.1.0
   NADPH + H+ + 4-methyl-3-oxo-pentanoyl-ACP <=> NADP + 4-methyl-3-hydroxy-pentanoyl-ACP  (cytosol)
   Genes: ACID345_RS25500 and ACID345_RS18150 and ACID345_RS07070 and ACID345_RS03735 and ACID345_RS00135 and ACID345_RS01360 and ACID345_RS16815 and ACID345_RS08270 and ACID345_RS12340 and ACID345_RS08245 and ACID345_RS12900 and ACID345_RS01075 and ACID345_RS00630 and ACID345_RS23835 and ACID345_RS04100 and ACID345_RS11675

91. 4-methyl-3-oxo-hexanoyl-ACP:NADP+ oxidoreductase, EC 1.1.1.0
   NADPH + H+ + 4-methyl-3-oxo-hexanoyl-ACP <=> NADP + 4-methyl-3-hydroxy-hexanoyl-ACP  (cytosol)
   Genes: ACID345_RS25500 and ACID345_RS18150 and ACID345_RS00135 and ACID345_RS03735 and ACID345_RS07070 and ACID345_RS01360 and ACID345_RS16815 and ACID345_RS08270 and ACID345_RS01075 and ACID345_RS12900 and ACID345_RS12340 and ACID345_RS08245 and ACID345_RS23835 and ACID345_RS00630 and ACID345_RS04100 and ACID345_RS11675

92. 4-methyl-3-hydroxy-hexanoyl-ACP hydro-lyase, EC 4.2.1.0
   4-methyl-3-hydroxy-hexanoyl-ACP => H2O + 4-methyl-trans-hex-2-enoyl-ACP  (cytosol)

93. 4-methyl-trans-hex-2-enoyl-ACP:NAD+ oxidoreductase (A-specific), EC 1.3.1.0
   NADH + H+ + 4-methyl-trans-hex-2-enoyl-ACP => NAD + 4-methyl-hexanoyl-ACP  (cytosol)
   Genes: ACID345_RS16935

94. 4-methyl-hexanoyl-ACP:malonyl-[acyl-carrier-protein] C-acyltransferase (decarboxylating), EC 2.3.1.0
   Malonyl-acyl-carrierprotein- + 4-methyl-hexanoyl-ACP => CO2 + ACP + 6-methyl-3-oxo-octanoyl-ACP  (cytosol)
   Genes: ACID345_RS23450 and ACID345_RS12220 and ACID345_RS10375

95. 6-methyl-3-oxo-octanoyl-ACP:NADP+ oxidoreductase, EC 1.1.1.0
   NADPH + H+ + 6-methyl-3-oxo-octanoyl-ACP <=> NADP + 6-methyl-3-hydroxy-octanoyl-ACP  (cytosol)
   Genes: ACID345_RS25500 and ACID345_RS18150 and ACID345_RS07070 and ACID345_RS03735 and ACID345_RS00135 and ACID345_RS01360 and ACID345_RS16815 and ACID345_RS08270 and ACID345_RS12340 and ACID345_RS08245 and ACID345_RS01075 and ACID345_RS12900 and ACID345_RS00630 and ACID345_RS23835 and ACID345_RS04100 and ACID345_RS11675

96. 6-methyl-3-hydroxy-octanoyl-ACP hydro-lyase, EC 4.2.1.0
   6-methyl-3-hydroxy-octanoyl-ACP => H2O + 6-methyl-trans-oct-2-enoyl-ACP  (cytosol)

97. 6-methyl-trans-oct-2-enoyl-ACP:NAD+ oxidoreductase (A-specific), EC 1.3.1.0
   NADH + H+ + 6-methyl-trans-oct-2-enoyl-ACP => NAD + 6-methyl-octanoyl-ACP  (cytosol)
   Genes: ACID345_RS16935

98. 6-methyl-octanoyl-ACP:malonyl-[acyl-carrier-protein] C-acyltransferase (decarboxylating), EC 2.3.1.0
   Malonyl-acyl-carrierprotein- + 6-methyl-octanoyl-ACP => CO2 + ACP + 8-methyl-3-oxo-decanoyl-ACP  (cytosol)
   Genes: ACID345_RS23450 and ACID345_RS12220 and ACID345_RS10375

99. 8-methyl-3-oxo-decanoyl-ACP:NADP+ oxidoreductase, EC 1.1.1.0
   NADPH + H+ + 8-methyl-3-oxo-decanoyl-ACP <=> NADP + 8-methyl-3-hydroxy-decanoyl-ACP  (cytosol)
   Genes: ACID345_RS25500 and ACID345_RS18150 and ACID345_RS07070 and ACID345_RS00135 and ACID345_RS03735 and ACID345_RS01360 and ACID345_RS16815 and ACID345_RS08270 and ACID345_RS12340 and ACID345_RS08245 and ACID345_RS01075 and ACID345_RS12900 and ACID345_RS23835 and ACID345_RS00630 and ACID345_RS04100 and ACID345_RS11675